Protein modification > targeting peptide maturation > mitochondrion > targeting peptid degrading peptidase (PreP)
Capsicum annuum, MapMan bin assignment (PLAZA 5.0)

Identifier: 18.11.2.6
Parent bin: Protein modification > targeting peptide maturation > mitochondrion

Genes assigned to this bin (2):
- CAN.G1041.6
- CAN.G1041.7
